# Pentose and glucuronate interconversions - Streptomyces albus
KEGG pathway sals00040
Organism: Streptomyces albus (Prokaryotes > Bacteria > Actinomycetota > Streptomyces)
Genes are placed on KEGG's reference pathway by orthology. The organism may not use every step.
Class: Metabolism > Carbohydrate metabolism

## Reactions
* UDP-glucose <=> UDP-glucuronate. UDP-glucose + H2O + 2 NAD+ <=> UDP-glucuronate + 2 NADH + 2 H+ (R00286, EC 1.1.1.22). Catalysed by UDPglucose 6-dehydrogenase: SLNWT_2600.
* D-Xylulose <=> D-Xylulose 5-phosphate. ATP + D-Xylulose <=> ADP + D-Xylulose 5-phosphate (R01639, EC 2.7.1.17). Catalysed by xylulokinase: SLNWT_1024, SLNWT_5413, SLNWT_6161.
* D-Glucose 1-phosphate => UDP-glucose. UTP + D-Glucose 1-phosphate <=> Diphosphate + UDP-glucose (R00289, EC 2.7.7.9). Catalysed by UTP--glucose-1-phosphate uridylyltransferase: SLNWT_4383.
* D-Xylose <=> D-Xylulose (R01432, EC 5.3.1.5). Catalysed by xylose isomerase: SLNWT_0238.
* D-Ribulose 5-phosphate <=> D-Xylulose 5-phosphate (R01529, EC 5.1.3.1). Catalysed by ribulose-phosphate 3-epimerase: SLNWT_6475.
* D-Arabinose <=> D-Ribulose (R01577, EC 5.3.1.3). Catalysed by L-fucose/D-arabinose isomerase: SLNWT_6165.
* D-Ribulose 1-phosphate <=> Glycerone phosphate + Glycolaldehyde (R12696, EC 4.1.2.17). Catalysed by L-fuculose-phosphate aldolase: SLNWT_6027.
